LPS lipid A biosynthesis in Aeribacillus pallidus

Class: Bacterial outer membrane biogenesis. Proteins placed by automatic annotation (unreviewed entries).

Member: glucosamine-1-phosphate N-acetyltransferase (EC 2.3.1.157); UDP-N-acetylglucosamine diphosphorylase (EC 2.7.7.23). Genes: glmU (AZI98_07085, A0A165Y618)
  alpha-D-glucosamine 1-phosphate + acetyl-CoA = N-acetyl-alpha-D-glucosamine 1-phosphate + CoA + H(+) [RHEA:13725]
  N-acetyl-alpha-D-glucosamine 1-phosphate + UTP + H(+) = UDP-N-acetyl-alpha-D-glucosamine + diphosphate [RHEA:13509]
